Organism: Smittium megazygosporum. Proteins placed by automatic annotation (unreviewed entries).

Sub-pathway: protein N(6)-(lipoyl)lysine from octanoyl-[acyl-carrier-protein]
Step 2 of 2: lipoyl synthase (EC 2.8.1.8). Genes: BB560_005061 (A0A2T9Z7I7)
  [[Fe-S] cluster scaffold protein carrying a second [4Fe-4S](2+) cluster] + N(6)-octanoyl-L-lysyl-[protein] + 2 oxidized [2Fe-2S]-[ferredoxin] + 2 S-adenosyl-L-methionine + 4 H(+) = [[Fe-S] cluster scaffold protein] + N(6)-[(R)-dihydrolipoyl]-L-lysyl-[protein] + 4 Fe(3+) + 2 hydrogen sulfide + 2 5'-deoxyadenosine + 2 L-methionine + 2 reduced [2Fe-2S]-[ferredoxin] [RHEA:16585]

Not placed at a step:
Other members. Genes: BB560_007190 (A0A2T9XY81)

Pathway: protein lipoylation via endogenous pathway (protein modification) in Smittium megazygosporum.
